Organism: Methanosarcina horonobensis HB-1 = JCM 15518. Proteins placed by automatic annotation (unreviewed entries).

Member: 5-amino-6-(D-ribitylamino)uracil--L-tyrosine 4-hydroxyphenyl transferase (EC 2.5.1.147). Genes: cofH (MSHOH_2816, A0A0E3SBR7), cofH (MSHOH_2817, A0A0E3WWC8)
  5-amino-6-(D-ribitylamino)uracil + L-tyrosine + S-adenosyl-L-methionine = 5-amino-5-(4-hydroxybenzyl)-6-(D-ribitylimino)-5,6-dihydrouracil + 2-iminoacetate + 5'-deoxyadenosine + L-methionine + H(+) [RHEA:55200]
Member: 7,8-didemethyl-8-hydroxy-5-deazariboflavin synthase (EC 4.3.1.32). Genes: cofG (MSHOH_2818, A0A0E3SEF2)
  5-amino-5-(4-hydroxybenzyl)-6-(D-ribitylimino)-5,6-dihydrouracil + S-adenosyl-L-methionine = 7,8-didemethyl-8-hydroxy-5-deazariboflavin + 5'-deoxyadenosine + L-methionine + NH4(+) + H(+) [RHEA:55204]

Pathway: coenzyme F0 biosynthesis (cofactor biosynthesis) in Methanosarcina horonobensis HB-1 = JCM 15518.
